A KEGG organism pathway
Organism: Mycobacterium adipatum (Prokaryotes > Bacteria > Actinomycetota > Mycobacterium)
Genes are placed on KEGG's reference pathway by orthology. The organism may not use every step.
Only part of this genome's gene assignments is listed here.

Reactions:
- L-Selenocysteine => L-Alanine + Hydrogen selenide. L-Selenocysteine + Reduced acceptor <=> Hydrogen selenide + L-Alanine + Acceptor (R03599, EC 4.4.1.16). Catalysed by cysteine desulfurase / selenocysteine lyase: A7U43_17415.
- Selenate => Adenylyl selenate. ATP + Selenate <=> Diphosphate + Adenylyl selenate (R04929, EC 2.7.7.4). Catalysed by bifunctional enzyme CysN/CysC: A7U43_10365; sulfate adenylyltransferase subunit 2: A7U43_10360.
- Se-Methyl-L-selenocysteine => Methaneselenol. Se-Methyl-L-selenocysteine + H2O <=> Pyruvate + Ammonia + Methaneselenol (R09366, EC 4.4.1.1). Catalysed by cystathionine gamma-lyase: A7U43_20325.
- L-Selenocysteine => L-Selenocystathionine. O-Phosphorylhomoserine + L-Selenocysteine <=> L-Selenocystathionine + Orthophosphate (R04944, EC 2.5.1.48). Catalysed by cystathionine gamma-synthase: A7U43_09185.
- Selenohomocysteine => L-Selenomethionine. Selenohomocysteine + 5-Methyltetrahydropteroyltri-L-glutamate <=> L-Selenomethionine + Tetrahydropteroyltri-L-glutamate (R09365, EC 2.1.1.13). Catalysed by 5-methyltetrahydrofolate--homocysteine methyltransferase: A7U43_16810.
- L-Selenomethionine => Methaneselenol. L-Selenomethionine + H2O <=> Methaneselenol + Ammonia + 2-Oxobutanoate (R04770, EC 4.4.1.1). Catalysed by cystathionine gamma-lyase: A7U43_20325.
- L-Selenomethionine => Selenomethionyl-tRNA(Met). ATP + L-Selenomethionine + tRNA(Met) <=> AMP + Diphosphate + Selenomethionyl-tRNA(Met) (R04773, EC 6.1.1.10). Catalysed by methionyl-tRNA synthetase: A7U43_24100.
- L-Selenocysteine => L-Selenocystathionine. O-Succinyl-L-homoserine + L-Selenocysteine <=> L-Selenocystathionine + Succinate (R04946, EC 2.5.1.48). Catalysed by cystathionine gamma-synthase: A7U43_09185.
- Selenite => Hydrogen selenide. Hydrogen selenide + 3 NADP+ + 3 H2O <=> Selenite + 3 NADPH + 5 H+ (R03596, EC 1.8.1.9). Catalysed by thioredoxin reductase (NADPH): A7U43_02805, A7U43_12075, A7U43_17400, A7U43_24890.
- Methylselenic acid => Methaneselenol. 2 NADPH + 2 H+ + Methylselenic acid <=> 2 NADP+ + 2 H2O + Methaneselenol (R09372, EC 1.8.1.9). Catalysed by thioredoxin reductase (NADPH): A7U43_02805, A7U43_12075, A7U43_17400, A7U43_24890.

Name of this pathway: Selenocompound metabolism - Mycobacterium adipatum
KEGG pathway madi00450
Class: Metabolism > Metabolism of other amino acids
